A KEGG organism pathway
Organism: Paraburkholderia terricola (Prokaryotes > Bacteria > Betaproteobacteria > Paraburkholderia)
Projected from a reference pathway through KEGG orthologs, so not all of it need apply to this organism.
Only part of this genome's gene assignments is listed here.

[Genes]
  ligA (CUJ90_10540): NAD-dependent DNA ligase LigA [K01972; EC 6.5.1.2]
  CUJ90_04340: replicative DNA helicase [K02314; EC 5.6.2.3]
  CUJ90_07555: replicative DNA helicase [K02314; EC 5.6.2.3]
  dnaB (CUJ90_28250): replicative DNA helicase [K02314; EC 5.6.2.3]
  CUJ90_24680: DNA primase [K02316; EC 2.7.7.101]
  CUJ90_24615: DNA polymerase I [K02335; EC 2.7.7.7]
  CUJ90_04795: DNA polymerase III subunit alpha [K02337; EC 2.7.7.7]
  CUJ90_00010: DNA polymerase III subunit beta [K02338; EC 2.7.7.7]
  CUJ90_03615: DNA polymerase III subunit chi [K02339; EC 2.7.7.7]
  CUJ90_15445: DNA polymerase III subunit delta [K02340; EC 2.7.7.7]
  holB (CUJ90_08505): DNA polymerase III subunit delta' [K02341; EC 2.7.7.7]
  CUJ90_13005: DNA polymerase III subunit epsilon [K02342; EC 2.7.7.7]
  CUJ90_13980: DNA polymerase III subunit epsilon [K02342; EC 2.7.7.7]
  CUJ90_07745: DNA polymerase III subunit gamma/tau [K02343; EC 2.7.7.7]
  CUJ90_13000: ribonuclease HI [K03469; EC 3.1.26.4]
  CUJ90_10445: ribonuclease HII [K03470; EC 3.1.26.4]

Name of this pathway: DNA replication - Paraburkholderia terricola
KEGG pathway pts03030
Class: Genetic Information Processing > Replication and repair
